Malonyl-CoA biosynthesis in Clostridium carboxidivorans P7

Class: Lipid metabolism. Proteins placed by automatic annotation (unreviewed entries).

Sub-pathway: malonyl-CoA from acetyl-CoA
Step 1 of 1: biotin carboxylase (EC 6.3.4.14). Genes: CcarbDRAFT_0944 (C6PQ77)
  N(6)-biotinyl-L-lysyl-[protein] + hydrogencarbonate + ATP = N(6)-carboxybiotinyl-L-lysyl-[protein] + ADP + phosphate + H(+) [RHEA:13501]
Step 1 of 1: acetyl-CoA carboxytransferase (EC 2.1.3.15). Genes: accA (CcarbDRAFT_0947, C6PQ80)
  N(6)-carboxybiotinyl-L-lysyl-[protein] + acetyl-CoA = N(6)-biotinyl-L-lysyl-[protein] + malonyl-CoA [RHEA:54728]
